# Solute transport > carrier-mediated transport > MFS superfamily > sugar transporter (SUT/SUC)

Organism: Avicennia marina
Source: MapMan bin assignment (PLAZA 5.0)

Genes assigned to this bin (3):
- MSTRG.686
- MSTRG.935
- MSTRG.1503

Identifier: 24.2.2.4
Parent bin: Solute transport > carrier-mediated transport > MFS superfamily
